Arginine and proline metabolism - Thauera sp. GDN1
KEGG pathway thag00330
Organism: Thauera sp. GDN1 (Prokaryotes > Bacteria > Betaproteobacteria > Thauera)
Projected from a reference pathway through KEGG orthologs, so not all of it need apply to this organism.
Only part of this genome's gene assignments is listed here.
Class: Metabolism > Amino acid metabolism

## Proline biosynthesis, glutamate => proline (module M00015, complete in this genome)
Step 1: L-Glutamate => L-Glutamyl 5-phosphate. ATP + L-Glutamate <=> ADP + L-Glutamyl 5-phosphate (R00239, EC 2.7.2.11). Catalysed by glutamate 5-kinase: proB (CKCBHOJB_02664).
Step 2: L-Glutamyl 5-phosphate => L-Glutamate 5-semialdehyde. L-Glutamate 5-semialdehyde + Orthophosphate + NADP+ <=> L-Glutamyl 5-phosphate + NADPH + H+ (R03313, EC 1.2.1.41). Catalysed by glutamate-5-semialdehyde dehydrogenase: proA_2 (CKCBHOJB_02939).
Step 3: L-Glutamate 5-semialdehyde <=> (S)-1-Pyrroline-5-carboxylate. L-Glutamate 5-semialdehyde <=> (S)-1-Pyrroline-5-carboxylate + H2O (R03314). Non-enzymatic.
Step 4: (S)-1-Pyrroline-5-carboxylate <=> L-Proline. L-Proline + NADP+ <=> (S)-1-Pyrroline-5-carboxylate + NADPH + H+ (R01251, EC 1.5.1.2). Catalysed by pyrroline-5-carboxylate reductase: proC_1 (CKCBHOJB_00499).

## Proline degradation, proline => glutamate (module M00970, complete in this genome)
Step 1: L-Proline => (S)-1-Pyrroline-5-carboxylate. L-Proline + Quinone <=> (S)-1-Pyrroline-5-carboxylate + Hydroquinone (R01253, EC 1.5.5.2). Catalysed by RHH-type transcriptional regulator, proline utilization regulon repressor / proline dehydrogenase / delta 1-pyrroline-5-carboxylate dehydrogenase: putA (CKCBHOJB_00416).
Step 2: (S)-1-Pyrroline-5-carboxylate <=> L-Glutamate 5-semialdehyde. L-Glutamate 5-semialdehyde <=> (S)-1-Pyrroline-5-carboxylate + H2O (R03314). Non-enzymatic.
Step 3: L-Glutamate 5-semialdehyde => L-Glutamate. L-Glutamate 5-semialdehyde + NADP+ + H2O <=> L-Glutamate + NADPH + H+ (R13148, EC 1.2.1.88). Catalysed by RHH-type transcriptional regulator, proline utilization regulon repressor / proline dehydrogenase / delta 1-pyrroline-5-carboxylate dehydrogenase: putA.

## Proline metabolism (module M00972, partly present)
Step 1: L-Ornithine <=> L-Glutamate 5-semialdehyde. L-Ornithine + 2-Oxoglutarate <=> L-Glutamate 5-semialdehyde + L-Glutamate (R00667, EC 2.6.1.13). Catalysed by ornithine--oxo-acid transaminase: rocD (CKCBHOJB_03226).
Step 2: L-Glutamate 5-semialdehyde <=> (S)-1-Pyrroline-5-carboxylate. L-Glutamate 5-semialdehyde <=> (S)-1-Pyrroline-5-carboxylate + H2O (R03314). Non-enzymatic.
Step 3: (S)-1-Pyrroline-5-carboxylate <=> L-Proline. L-Proline + NAD+ <=> (S)-1-Pyrroline-5-carboxylate + NADH + H+ (R01248, EC 1.5.1.2). Catalysed by pyrroline-5-carboxylate reductase: proC_1. Alternatively: Reaction R01251 (proC_1), as in step 4 of module M00015.
Step 4: L-Proline => (S)-1-Pyrroline-5-carboxylate. Reaction R01253 (putA), as in step 1 of module M00970.

## Polyamine biosynthesis, arginine => agmatine => putrescine => spermidine (module M00133, partly present)
Step 1: L-Arginine => Agmatine. L-Arginine <=> Agmatine + CO2 (R00566, EC 4.1.1.19). Catalysed by arginine decarboxylase: adiA (CKCBHOJB_01187).
Step 2: Agmatine => Putrescine. Reaction R01157.
Step 3: New starting compound: S-Adenosyl-L-methionine => S-Adenosylmethioninamine. S-Adenosyl-L-methionine + H+ <=> S-Adenosylmethioninamine + CO2 (R00178, EC 4.1.1.50). Catalysed by S-adenosylmethionine decarboxylase: speH (CKCBHOJB_03584).
Step 4: S-Adenosylmethioninamine + Putrescine => Spermidine. S-Adenosylmethioninamine + Putrescine <=> 5'-Methylthioadenosine + Spermidine (R01920, EC 2.5.1.16). Catalysed by spermidine synthase: speE_1 (CKCBHOJB_01998), speE_2 (CKCBHOJB_03053), speE_3 (CKCBHOJB_03583).

## Further reactions
  4-Guanidinobutanamide => 4-Guanidinobutanoate. 4-Guanidinobutanamide + H2O <=> 4-Guanidinobutanoate + Ammonia (R03180, EC 3.5.1.4). Catalysed by amidase: nylA (CKCBHOJB_02312), amiE (CKCBHOJB_03325).
  Creatine => Urea + Sarcosine. Creatine + H2O <=> Sarcosine + Urea (R01566, EC 3.5.3.3). Catalysed by creatinase: CKCBHOJB_00425.
  Creatinine <=> Creatine. Creatinine + H2O <=> Creatine (R01884, EC 3.5.2.10). Catalysed by creatinine amidohydrolase: crnA (CKCBHOJB_00426), mftE (CKCBHOJB_01820).
  Creatinine => N-Methylhydantoin. Creatinine + H2O <=> N-Methylhydantoin + Ammonia (R02922, EC 3.5.4.21). Catalysed by cytosine/creatinine deaminase: codA (CKCBHOJB_01535).
  L-Glutamate 5-semialdehyde => L-Glutamate. L-Glutamate 5-semialdehyde + NAD+ + H2O <=> L-Glutamate + NADH + H+ (R00245, EC 1.2.1.88). Catalysed by RHH-type transcriptional regulator, proline utilization regulon repressor / proline dehydrogenase / delta 1-pyrroline-5-carboxylate dehydrogenase: putA.
  (S)-1-Pyrroline-5-carboxylate => L-Glutamate. (S)-1-Pyrroline-5-carboxylate + NAD+ + 2 H2O <=> L-Glutamate + NADH + H+ (R00707, EC 1.2.1.88). Catalysed by RHH-type transcriptional regulator, proline utilization regulon repressor / proline dehydrogenase / delta 1-pyrroline-5-carboxylate dehydrogenase: putA.
  L-1-Pyrroline-3-hydroxy-5-carboxylate => Hydroxyproline. Hydroxyproline + NAD+ <=> L-1-Pyrroline-3-hydroxy-5-carboxylate + NADH + H+ (R03291, EC 1.5.1.2). Catalysed by pyrroline-5-carboxylate reductase: proC_1.
  L-1-Pyrroline-3-hydroxy-5-carboxylate => Hydroxyproline. Hydroxyproline + NADP+ <=> L-1-Pyrroline-3-hydroxy-5-carboxylate + NADPH + H+ (R03293, EC 1.5.1.2). Catalysed by pyrroline-5-carboxylate reductase: proC_1.
  L-4-Hydroxyglutamate semialdehyde => L-erythro-4-Hydroxyglutamate. L-erythro-4-Hydroxyglutamate + NADH + H+ <=> L-4-Hydroxyglutamate semialdehyde + NAD+ + H2O (R05051, EC 1.2.1.88). Catalysed by RHH-type transcriptional regulator, proline utilization regulon repressor / proline dehydrogenase / delta 1-pyrroline-5-carboxylate dehydrogenase: putA.
  L-erythro-4-Hydroxyglutamate => (4R)-4-Hydroxy-2-oxoglutarate. D-Aspartate + (4R)-4-Hydroxy-2-oxoglutarate <=> Oxaloacetate + L-erythro-4-Hydroxyglutamate (R05053, EC 2.6.1.21). Catalysed by D-alanine transaminase: dat (CKCBHOJB_00143).
  L-1-Pyrroline-3-hydroxy-5-carboxylate => L-erythro-4-Hydroxyglutamate. L-1-Pyrroline-3-hydroxy-5-carboxylate + NAD+ + 2 H2O <=> L-erythro-4-Hydroxyglutamate + NADH + H+ (R04444, EC 1.2.1.88). Catalysed by RHH-type transcriptional regulator, proline utilization regulon repressor / proline dehydrogenase / delta 1-pyrroline-5-carboxylate dehydrogenase: putA.
  L-1-Pyrroline-3-hydroxy-5-carboxylate => L-erythro-4-Hydroxyglutamate. L-1-Pyrroline-3-hydroxy-5-carboxylate + NADP+ + 2 H2O <=> L-erythro-4-Hydroxyglutamate + NADPH + H+ (R04445, EC 1.2.1.88). Catalysed by RHH-type transcriptional regulator, proline utilization regulon repressor / proline dehydrogenase / delta 1-pyrroline-5-carboxylate dehydrogenase: putA.
  Peptide => L-Proline. Peptide + H2O <=> L-Proline + Peptide (R00135, EC 3.4.11.5). Catalysed by proline iminopeptidase: pip (CKCBHOJB_02626).

## Modules complete in this genome
  Proline biosynthesis, glutamate => proline (M00015)
  Proline degradation, proline => glutamate (M00970)
